Pentose phosphate pathway - Microbacterium sp. No. 7
KEGG pathway mio00030
Organism: Microbacterium sp. No. 7 (Prokaryotes > Bacteria > Actinomycetota > Microbacterium)
Derived from the reference map by orthology, which does not show that the pathway is active here.
Class: Metabolism > Carbohydrate metabolism

The pentose phosphate pathway is a process of glucose turnover that produces NADPH as reducing equivalents and pentoses as essential parts of nucleotides. There are two different phases in the pathway. One is irreversible oxidative phase in which glucose-6P is converted to ribulose-5P by oxidative decarboxylation, and NADPH is generated. The other is reversible non-oxidative phase in which phosphorylated sugars are interconverted to generate xylulose-5P, ribulose-5P, and ribose-5P. Phosphoribosyl pyrophosphate (PRPP) formed from ribose-5P is an activated compound used in the biosynthesis of histidine and purine/pyrimidine nucleotides. This pathway map also shows the Entner-Doudoroff pathway where 6-P-gluconate is dehydrated and then cleaved into pyruvate and glyceraldehyde-3P.

Pentose phosphate pathway (Pentose phosphate cycle) (module M00004, complete in this genome):
(1) beta-D-Glucose 6-phosphate => D-Glucono-1,5-lactone 6-phosphate. beta-D-Glucose 6-phosphate + NADP+ <=> D-Glucono-1,5-lactone 6-phosphate + NADPH + H+ (R02736, EC 1.1.1.363, 1.1.1.49). Catalysed by glucose-6-phosphate 1-dehydrogenase: AOA12_12875. Alternatively: beta-D-Glucose 6-phosphate + NAD+ <=> D-Glucono-1,5-lactone 6-phosphate + NADH + H+ (R10907, EC 1.1.1.363). Catalysed by glucose-6-phosphate 1-dehydrogenase: AOA12_12875.
(2) D-Glucono-1,5-lactone 6-phosphate => 6-Phospho-D-gluconate. D-Glucono-1,5-lactone 6-phosphate + H2O <=> 6-Phospho-D-gluconate (R02035, EC 3.1.1.31). Catalysed by 6-phosphogluconolactonase: AOA12_12885.
(3) 6-Phospho-D-gluconate => D-Ribulose 5-phosphate. 6-Phospho-D-gluconate + NADP+ <=> D-Ribulose 5-phosphate + CO2 + NADPH + H+ (R01528, EC 1.1.1.44). Catalysed by 6-phosphogluconate dehydrogenase: AOA12_07830. Alternatively: 6-Phospho-D-gluconate + NAD+ <=> D-Ribulose 5-phosphate + CO2 + NADH + H+ (R10221, EC 1.1.1.343). Catalysed by 6-phosphogluconate dehydrogenase: AOA12_07830.
(4) D-Ribulose 5-phosphate <=> D-Xylulose 5-phosphate (R01529, EC 5.1.3.1). Catalysed by ribulose-phosphate 3-epimerase: AOA12_09820.
(5) From the product of step 3: D-Ribulose 5-phosphate <=> D-Ribose 5-phosphate. D-Ribose 5-phosphate <=> D-Ribulose 5-phosphate (R01056, EC 5.3.1.6). Catalysed by ribose 5-phosphate isomerase B: AOA12_10165.
(6) D-Ribose 5-phosphate + D-Xylulose 5-phosphate <=> Sedoheptulose 7-phosphate + D-Glyceraldehyde 3-phosphate. Sedoheptulose 7-phosphate + D-Glyceraldehyde 3-phosphate <=> D-Ribose 5-phosphate + D-Xylulose 5-phosphate (R01641, EC 2.2.1.1). Catalysed by transketolase: AOA12_12865.
(7) Sedoheptulose 7-phosphate + D-Glyceraldehyde 3-phosphate <=> D-Erythrose 4-phosphate + D-Fructose 6-phosphate (R08575, EC 2.2.1.2). Catalysed by transaldolase: AOA12_12870, AOA12_16065.
(8) D-Erythrose 4-phosphate + D-Xylulose 5-phosphate <=> D-Fructose 6-phosphate + D-Glyceraldehyde 3-phosphate. D-Fructose 6-phosphate + D-Glyceraldehyde 3-phosphate <=> D-Erythrose 4-phosphate + D-Xylulose 5-phosphate (R01067, EC 2.2.1.1). Catalysed by transketolase: AOA12_12865.
(9) D-Fructose 6-phosphate <=> alpha-D-Glucose 6-phosphate. alpha-D-Glucose 6-phosphate <=> D-Fructose 6-phosphate (R13199, EC 5.3.1.9). Catalysed by glucose-6-phosphate isomerase: AOA12_17450.
(10) alpha-D-Glucose 6-phosphate <=> beta-D-Glucose 6-phosphate (R02739, EC 5.3.1.9). Catalysed by glucose-6-phosphate isomerase: AOA12_17450.

Formaldehyde assimilation, ribulose monophosphate pathway (module M00345, partly present):
(1) D-Ribulose 5-phosphate + Formaldehyde <=> D-arabino-Hex-3-ulose 6-phosphate. Reaction R05338. No gene is listed for this step.
(2) D-arabino-Hex-3-ulose 6-phosphate <=> D-Fructose 6-phosphate. Reaction R05339. No gene is listed for this step.
(3) D-Fructose 6-phosphate => D-Fructose 1,6-bisphosphate. ATP + D-Fructose 6-phosphate <=> ADP + D-Fructose 1,6-bisphosphate (R00756, EC 2.7.1.11). Catalysed by 6-phosphofructokinase 2: AOA12_14860; ATP-dependent phosphofructokinase / diphosphate-dependent phosphofructokinase: AOA12_14805.
(4) D-Fructose 1,6-bisphosphate <=> D-Glyceraldehyde 3-phosphate. D-Fructose 1,6-bisphosphate <=> Glycerone phosphate + D-Glyceraldehyde 3-phosphate (R01068, EC 4.1.2.13). Catalysed by fructose-bisphosphate aldolase, class II: AOA12_08105.

Further reactions:
D-Ribose 5-phosphate <=> 5-Phospho-alpha-D-ribose 1-diphosphate. ATP + D-Ribose 5-phosphate <=> AMP + 5-Phospho-alpha-D-ribose 1-diphosphate (R01049, EC 2.7.6.1). Catalysed by ribose-phosphate pyrophosphokinase: AOA12_07795.
D-Fructose 6-phosphate <=> D-Fructose 1,6-bisphosphate. Diphosphate + D-Fructose 6-phosphate <=> Orthophosphate + D-Fructose 1,6-bisphosphate (R00764, EC 2.7.1.90). Catalysed by ATP-dependent phosphofructokinase / diphosphate-dependent phosphofructokinase: AOA12_14805.
D-Fructose 1,6-bisphosphate => D-Fructose 6-phosphate. D-Fructose 1,6-bisphosphate + H2O <=> D-Fructose 6-phosphate + Orthophosphate (R00762, EC 3.1.3.11). Catalysed by fructose-1,6-bisphosphatase II: glpX (AOA12_08130).
alpha-D-Glucose 6-phosphate <=> beta-D-Fructose 6-phosphate (R02740, EC 5.3.1.9). Catalysed by glucose-6-phosphate isomerase: AOA12_17450.
D-Gluconic acid => 6-Phospho-D-gluconate. ATP + D-Gluconic acid <=> ADP + 6-Phospho-D-gluconate (R01737, EC 2.7.1.12). Catalysed by gluconokinase: AOA12_07840.
alpha-D-Ribose 1-phosphate <=> D-Ribose 5-phosphate (R01057, EC 5.4.2.2). Catalysed by phosphoglucomutase: AOA12_02975.
2-Deoxy-D-ribose 5-phosphate <=> D-Glyceraldehyde 3-phosphate. 2-Deoxy-D-ribose 5-phosphate <=> D-Glyceraldehyde 3-phosphate + Acetaldehyde (R01066, EC 4.1.2.4). Catalysed by deoxyribose-phosphate aldolase: AOA12_05750.

Modules complete in this genome:
Pentose phosphate pathway (Pentose phosphate cycle) (M00004)
PRPP biosynthesis, ribose-5P => PRPP (M00005)
Pentose phosphate pathway, oxidative phase, glucose-6P => ribulose-5P (M00006)
Pentose phosphate pathway, non-oxidative phase, fructose-6P => ribose-5P (M00007)
